Organism: Pandion haliaetus. Proteins placed by automatic annotation (unreviewed entries).

Member: glycogen(starch) synthase (EC 2.4.1.11). Genes: Gys2 (PANHAL_R06100, A0A7L2WZW0)
  [(1->4)-alpha-D-glucosyl](n) + UDP-alpha-D-glucose = [(1->4)-alpha-D-glucosyl](n+1) + UDP + H(+) [RHEA:18549]
Member: UTP--glucose-1-phosphate uridylyltransferase (EC 2.7.7.9). Genes: Ugp2 (PANHAL_R09073, A0A7L2WCF4)
  alpha-D-glucose 1-phosphate + UTP + H(+) = UDP-alpha-D-glucose + diphosphate [RHEA:19889]

Pathway: glycogen biosynthesis (glycan biosynthesis) in Pandion haliaetus.
